CTP biosynthesis via de novo pathway in Aquila chrysaetos chrysaetos

Class: Pyrimidine metabolism. Proteins placed by automatic annotation (unreviewed entries).

Sub-pathway: CTP from UDP
Step 2 of 2: CTP synthase (glutamine hydrolyzing) (EC 6.3.4.2). Genes: CTPS1 (A0A663EP19), CTPS2 (A0A663EPW4)
  UTP + L-glutamine + ATP + H2O = CTP + L-glutamate + ADP + phosphate + 2 H(+) [RHEA:26426]
